A KEGG organism pathway
Organism: Aquisphaera giovannonii (Prokaryotes > Bacteria > Planctomycetota > Aquisphaera)
Derived from the reference map by orthology, which does not show that the pathway is active here.

## Reactions
UDP-N-acetyl-3-(1-carboxyvinyl)-D-glucosamine => UDP-N-acetylmuramate. UDP-N-acetylmuramate + NAD+ <=> UDP-N-acetyl-3-(1-carboxyvinyl)-D-glucosamine + NADH + H+ (R03191, EC 1.3.1.98). Catalysed by UDP-N-acetylmuramate dehydrogenase: murB (OJF2_15520).
UDP-N-acetylmuramoyl-L-alanyl-D-glutamate => UDP-N-acetylmuramoyl-L-alanyl-gamma-D-glutamyl-meso-2,6-diaminopimelate. ATP + UDP-N-acetylmuramoyl-L-alanyl-D-glutamate + meso-2,6-Diaminoheptanedioate <=> ADP + Orthophosphate + UDP-N-acetylmuramoyl-L-alanyl-gamma-D-glutamyl-meso-2,6-diaminopimelate (R02788, EC 6.3.2.13). Catalysed by UDP-N-acetylmuramoyl-L-alanyl-D-glutamate--2,6-diaminopimelate ligase: OJF2_42250.
UDP-N-acetyl-3-(1-carboxyvinyl)-D-glucosamine => UDP-N-acetylmuramate. UDP-N-acetylmuramate + NADP+ <=> UDP-N-acetyl-3-(1-carboxyvinyl)-D-glucosamine + NADPH + H+ (R03192, EC 1.3.1.98). Catalysed by UDP-N-acetylmuramate dehydrogenase: murB.
trans,trans-Farnesyl diphosphate => di-trans,poly-cis-Undecaprenyl diphosphate. trans,trans-Farnesyl diphosphate + 8 Isopentenyl diphosphate <=> di-trans,poly-cis-Undecaprenyl diphosphate + 8 Diphosphate (R06447, EC 2.5.1.31). Catalysed by undecaprenyl diphosphate synthase: OJF2_19640.
di-trans,poly-cis-Undecaprenyl diphosphate => di-trans,poly-cis-Undecaprenyl phosphate. di-trans,poly-cis-Undecaprenyl diphosphate + H2O <=> di-trans,poly-cis-Undecaprenyl phosphate + Orthophosphate (R05627, EC 3.6.1.27). Catalysed by undecaprenyl-diphosphatase: uppP (OJF2_23710).

## Other genes on the map
dacD (OJF2_70850): D-alanyl-D-alanine carboxypeptidase DacD precursor [K07258; EC 3.4.16.4]
dac (OJF2_66810): D-alanyl-D-alanine carboxypeptidase precursor [K07259; EC 3.4.16.4, 3.4.21.-]

Name of this pathway: Peptidoglycan biosynthesis - Aquisphaera giovannonii
KEGG pathway agv00550
Class: Metabolism > Glycan biosynthesis and metabolism
